Target: Kazald1
Organism: Rattus norvegicus (translated from human by orthology)
Identifier: F7FQ17

Regulation collected from pathway and interaction resources:
E2f4 regulates transcription of Kazald1 [HTRIdb, PAZAR, ReMap, DoRothEA confidence B; PMID 17531812]